Protein lipoylation via exogenous pathway in Paenalicyclobacillus macrosporangiidus

Class: Protein modification. Proteins placed by automatic annotation (unreviewed entries).

Sub-pathway: protein N(6)-(lipoyl)lysine from lipoate
Step 1 of 2: lipoate--protein ligase (EC 6.3.1.20). Genes: SAMN05421543_103172 (A0A1I7H0Z8)
  L-lysyl-[lipoyl-carrier protein] + (R)-lipoate + ATP = N(6)-[(R)-lipoyl]-L-lysyl-[lipoyl-carrier protein] + AMP + diphosphate + H(+) [RHEA:49288]
